Proline biosynthesis in Mariprofundus aestuarium CP-5

Genome GCF_002795805.1 (Other_Proteobacteria); 4 of 4 orthologous groups present.

- ProB, Glutamate 5-kinase (COG0263; EC 2.7.2.11): Ga0123461_RS11905 (WP_100278541.1, 377 aa)
  L-glutamate + ATP = L-glutamyl 5-phosphate + ADP
- ProA, Gamma-glutamyl phosphate reductase (COG0014; EC 1.2.1.41): Ga0123461_RS11900 (WP_100278540.1, 422 aa)
  L-glutamate 5-semialdehyde + phosphate + NADP(+) = L-glutamyl 5-phosphate + NADPH + H(+)
- ProC, Pyrroline-5-carboxylate reductase (COG0345; EC 1.5.1.2): Ga0123461_RS08420 (WP_100278756.1, 267 aa)
  (1) L-proline + NAD(+) = (S)-1-pyrroline-5-carboxylate + NADH + 2 H(+). (2) L-proline + NADP(+) = (S)-1-pyrroline-5-carboxylate + NADPH + 2 H(+)
- OCDMu, Ornithine cyclodeaminase (COG2423; EC 4.3.1.12): Ga0123461_RS07330 (WP_100277731.1, 352 aa)
  L-ornithine = L-proline + NH4(+)
